Organism: Octadecabacter temperatus. Proteins placed by automatic annotation (unreviewed entries).

Sub-pathway: FAD from FMN
Step 1 of 1: FAD synthase (EC 2.7.7.2); riboflavin kinase (EC 2.7.1.26). Genes: ribF (OSB_06600, A0A0K0Y2U1)
  FMN + ATP + H(+) = FAD + diphosphate [RHEA:17237]
  riboflavin + ATP = FMN + ADP + H(+) [RHEA:14357]

Pathway: FAD biosynthesis (cofactor biosynthesis) in Octadecabacter temperatus.
